Phosphatidylserine biosynthesis in Thalassarche chlororhynchos

Class: Phospholipid metabolism. Proteins placed by automatic annotation (unreviewed entries).

Member: L-serine-phosphatidylethanolamine phosphatidyltransferase (EC 2.7.8.29). Genes: Ptdss1 (THACHL_R12991, A0A7L3JI23)
  a 1,2-diacyl-sn-glycero-3-phosphoethanolamine + L-serine = a 1,2-diacyl-sn-glycero-3-phospho-L-serine + ethanolamine [RHEA:27606]
  a 1,2-diacyl-sn-glycero-3-phosphocholine + L-serine = a 1,2-diacyl-sn-glycero-3-phospho-L-serine + choline [RHEA:45088]
